Riboflavin biosynthesis in Microcella alkalica

Class: Cofactor biosynthesis. Proteins placed by automatic annotation (unreviewed entries).

Sub-pathway: 2-hydroxy-3-oxobutyl phosphate from D-ribulose 5-phosphate
Step 1 of 1: 3,4-dihydroxy-2-butanone-4-phosphate synthase (EC 4.1.99.12); GTP cyclohydrolase II (EC 3.5.4.25). Genes: ribA (FHX53_001885, A0A839EAM2)
  D-ribulose 5-phosphate = (2S)-2-hydroxy-3-oxobutyl phosphate + formate + H(+) [RHEA:18457]
  GTP + 4 H2O = 2,5-diamino-6-hydroxy-4-(5-phosphoribosylamino)-pyrimidine + formate + 2 phosphate + 3 H(+) [RHEA:23704]

Sub-pathway: 5-amino-6-(D-ribitylamino)uracil from GTP
Step 2 of 4: diaminohydroxyphosphoribosylaminopyrimidine deaminase (EC 3.5.4.26); 5-amino-6-(5-phosphoribosylamino)uracil reductase (EC 1.1.1.193). Genes: FHX53_001887 (A0A839EF94)
  2,5-diamino-6-hydroxy-4-(5-phosphoribosylamino)-pyrimidine + H2O + H(+) = 5-amino-6-(5-phospho-D-ribosylamino)uracil + NH4(+) [RHEA:21868]
  5-amino-6-(5-phospho-D-ribitylamino)uracil + NADP(+) = 5-amino-6-(5-phospho-D-ribosylamino)uracil + NADPH + H(+) [RHEA:17845]

Sub-pathway: riboflavin from 2-hydroxy-3-oxobutyl phosphate and 5-amino-6-(D-ribitylamino)uracil
Step 1 of 2: 6,7-dimethyl-8-ribityllumazine synthase (EC 2.5.1.78). Genes: ribH (FHX53_001884, A0A839EG38)
  (2S)-2-hydroxy-3-oxobutyl phosphate + 5-amino-6-(D-ribitylamino)uracil = 6,7-dimethyl-8-(1-D-ribityl)lumazine + phosphate + 2 H2O + H(+) [RHEA:26152]
